# Pantothenate and CoA biosynthesis - Butyrivibrio proteoclasticus
KEGG pathway bpb00770
Organism: Butyrivibrio proteoclasticus (Prokaryotes > Bacteria > Clostridia > Butyrivibrio)
Projected from a reference pathway through KEGG orthologs, so not all of it need apply to this organism.
Class: Metabolism > Metabolism of cofactors and vitamins

## Coenzyme A biosynthesis, pantothenate => CoA (module M00120, complete in this genome)
Step 1: Pantothenate => D-4'-Phosphopantothenate. ATP + Pantothenate <=> ADP + D-4'-Phosphopantothenate (R03018, EC 2.7.1.33). Catalysed by type III pantothenate kinase: bpr_I2761, bpr_I2063.
Step 2: D-4'-Phosphopantothenate => (R)-4'-Phosphopantothenoyl-L-cysteine. CTP + D-4'-Phosphopantothenate + L-Cysteine <=> CMP + Diphosphate + (R)-4'-Phosphopantothenoyl-L-cysteine (R04231, EC 6.3.2.5). Catalysed by phosphopantothenoylcysteine decarboxylase / phosphopantothenate---cysteine ligase: coaBC (bpr_I2062).
Step 3: (R)-4'-Phosphopantothenoyl-L-cysteine => Pantetheine 4'-phosphate. (R)-4'-Phosphopantothenoyl-L-cysteine <=> Pantetheine 4'-phosphate + CO2 (R03269, EC 4.1.1.36). Catalysed by phosphopantothenoylcysteine decarboxylase / phosphopantothenate---cysteine ligase: coaBC.
Step 4: Pantetheine 4'-phosphate <=> Dephospho-CoA. ATP + Pantetheine 4'-phosphate <=> Diphosphate + Dephospho-CoA (R03035, EC 2.7.7.3). Catalysed by pantetheine-phosphate adenylyltransferase: coaD (bpr_I1458), bpr_I2139.
Step 5: Dephospho-CoA => CoA. ATP + Dephospho-CoA <=> ADP + CoA (R00130, EC 2.7.1.24). Catalysed by dephospho-CoA kinase: coaE (bpr_I1612).

## Further reactions
* L-Valine <=> 3-Methyl-2-oxobutanoic acid. L-Valine + 2-Oxoglutarate <=> 3-Methyl-2-oxobutanoic acid + L-Glutamate (R01214, EC 2.6.1.42). Catalysed by branched-chain amino acid aminotransferase: ilvE (bpr_I1650).
* 3-Aminopropanal => beta-Alanine. 3-Aminopropanal + NAD+ + H2O <=> beta-Alanine + NADH + H+ (R00904, EC 1.2.1.3). Catalysed by aldehyde dehydrogenase (NAD+): bpr_I1005.
* CoA + Apo-[acyl-carrier protein] => Acyl-carrier protein + Adenosine 3',5'-bisphosphate. CoA + Apo-[acyl-carrier protein] <=> Adenosine 3',5'-bisphosphate + Acyl-carrier protein (R01625, EC 2.7.8.-). Catalysed by 4'-phosphopantetheinyl transferase: bpr_I1051.
* Pyruvate => (S)-2-Acetolactate. (S)-2-Acetolactate + CO2 <=> 2 Pyruvate (R00226, EC 2.2.1.6). Catalysed by acetolactate synthase I/II/III large subunit: bpr_I2509, ilvB1 (bpr_I1167), ilvB2 (bpr_I1339); acetolactate synthase I/III small subunit: ilvH2 (bpr_I1658), ilvH1 (bpr_I1168).
* (S)-2-Acetolactate => (R)-2,3-Dihydroxy-3-methylbutanoate. (R)-2,3-Dihydroxy-3-methylbutanoate + NADP+ <=> (S)-2-Acetolactate + NADPH + H+ (R04439, EC 1.1.1.86). Catalysed by ketol-acid reductoisomerase: ilvC (bpr_I1657).
* (R)-2,3-Dihydroxy-3-methylbutanoate => 3-Methyl-2-oxobutanoic acid. (R)-2,3-Dihydroxy-3-methylbutanoate <=> 3-Methyl-2-oxobutanoic acid + H2O (R04441, EC 4.2.1.9). Catalysed by dihydroxy-acid dehydratase: ilvD (bpr_I1338).
* Pantetheine => Pantetheine 4'-phosphate. ATP + Pantetheine <=> ADP + Pantetheine 4'-phosphate (R02971, EC 2.7.1.33). Catalysed by type III pantothenate kinase: bpr_I2761, bpr_I2063.
* N-((R)-Pantothenoyl)-L-cysteine => (R)-4'-Phosphopantothenoyl-L-cysteine. ATP + N-((R)-Pantothenoyl)-L-cysteine <=> ADP + (R)-4'-Phosphopantothenoyl-L-cysteine (R04391, EC 2.7.1.33). Catalysed by type III pantothenate kinase: bpr_I2761, bpr_I2063.

## Modules complete in this genome
* Valine/isoleucine biosynthesis, pyruvate => valine / 2-oxobutanoate => isoleucine (M00019)
* Coenzyme A biosynthesis, pantothenate => CoA (M00120)
